DUMP biosynthesis in Mycosarcoma maydis

Class: Pyrimidine metabolism. Proteins placed by automatic annotation (unreviewed entries).

Sub-pathway: dUMP from dCTP (dUTP route)
Step 2 of 2: dUTP diphosphatase (EC 3.6.1.23). Genes: UMAG_11502 (A0A0D1CQQ7)
  dUTP + H2O = dUMP + diphosphate + H(+) [RHEA:10248]
